EMBL GEMs Domibacillus tundrae PAMC 80007: Nitrogen metabolism
Organism: Domibacillus tundrae PAMC 80007
6 reactions and 6 genes.
The model file names no subsystems; reactions are grouped by the subsystem or pathway that their identifiers have in BiGG, VMH, KEGG or MetaCyc, so a group may be only a fragment of its pathway.

1. Allantoinase (ALLTN), EC 3.5.2.5
   Allantoin + H2O -> Allantoate + H+  (cytosol)
   Genes: WP_046178122.1 or WP_046178148.1 or WP_046178378.1

2. Cyanate aminohydrolase (CYNTAH), EC 4.2.1.104
   Cyanate + 3 H+ + Bicarbonate -> 2 CO2 + Ammonium  (cytosol)
   Genes: WP_046181425.1

3. Nitrate reductase (Ubiquinol-8) (NO3R1bpp)
   Ubiquinol-8 [cytosol] + Nitrate [periplasm] -> Ubiquinone-8 [cytosol] + H2O [periplasm] + Nitrite [periplasm]

4. Nitric oxide dioxygenase (NODOx), EC 1.14.12.17
   NADH + 2 Nitric oxide + 2 O2 -> H+ + NAD+ + 2 Nitrate  (cytosol)
   Genes: WP_082091612.1

5. Nitric oxide dioxygenase (NODOy), EC 1.14.12.17
   NADPH + 2 Nitric oxide + 2 O2 -> H+ + NADP+ + 2 Nitrate  (cytosol)
   Genes: WP_082091612.1

6. Ureidoglycolate hydrolase (UGLYCH), EC 3.5.3.19
   2 H+ + H2O + (-)-Ureidoglycolate -> CO2 + Glyoxylate + 2 Ammonium  (cytosol)
   Genes: WP_046180742.1

Genes: WP_046178122.1, WP_046178148.1, WP_046178378.1, WP_046181425.1, WP_082091612.1, WP_046180742.1